Pathway: Tryptophan metabolism - Octopus sinensis (East Asian common octopus)
KEGG pathway osn00380
Organism: Octopus sinensis (East Asian common octopus) (Eukaryotes > Animals > other Protostomes > Mollusks)
Projected from a reference pathway through KEGG orthologs, so not all of it need apply to this organism.
Class: Metabolism > Amino acid metabolism

## Melatonin biosynthesis, animals, tryptophan => serotonin => melatonin (module M00037, partly present)
(1) L-Tryptophan => 5-Hydroxy-L-tryptophan. Tetrahydrobiopterin + L-Tryptophan + Oxygen <=> 5-Hydroxy-L-tryptophan + Dihydrobiopterin + H2O (R01814, EC 1.14.16.4). Catalysed by tryptophan 5-monooxygenase: 115215674.
(2) 5-Hydroxy-L-tryptophan => Serotonin. 5-Hydroxy-L-tryptophan <=> Serotonin + CO2 (R02701, EC 4.1.1.28). Catalysed by aromatic-L-amino-acid/L-tryptophan decarboxylase: 115209145, 115209452.
(3) Serotonin => N-Acetylserotonin. Reaction R02911. No gene is listed for this step.
(4) N-Acetylserotonin => Melatonin. S-Adenosyl-L-methionine + N-Acetylserotonin <=> S-Adenosyl-L-homocysteine + Melatonin (R03130, EC 2.1.1.4). Catalysed by acetylserotonin O-methyltransferase: 115229672.

## Further reactions
L-Tryptophan => L-Formylkynurenine. L-Tryptophan + Oxygen <=> L-Formylkynurenine (R00678, EC 1.13.11.11, 1.13.11.52). Catalysed by tryptophan 2,3-dioxygenase: 115214025; indoleamine 2,3-dioxygenase: 115223125.
L-Formylkynurenine => L-Kynurenine. L-Formylkynurenine + H2O <=> Formate + L-Kynurenine (R01959, EC 3.5.1.9). Catalysed by arylformamidase: 115223037.
L-Kynurenine => 3-Hydroxy-L-kynurenine. L-Kynurenine + Oxygen + NADPH + H+ <=> 3-Hydroxy-L-kynurenine + NADP+ + H2O (R01960, EC 1.14.13.9). Catalysed by kynurenine 3-monooxygenase: 115212889.
L-Tryptophan => Tryptamine. L-Tryptophan <=> Tryptamine + CO2 (R00685, EC 4.1.1.105, 4.1.1.28). Catalysed by aromatic-L-amino-acid/L-tryptophan decarboxylase: 115209145, 115209452.
3-Hydroxyanthranilate => Cinnavalininate. 2 3-Hydroxyanthranilate + 4 Oxygen <=> Cinnavalininate + 2 Superoxide + 2 Hydrogen peroxide + 2 H+ (R02670, EC 1.11.1.6). Catalysed by catalase: 115228352.
Indole-3-acetaldehyde => Indole-3-acetate. Indole-3-acetaldehyde + NAD+ + H2O <=> Indole-3-acetate + NADH + H+ (R02678, EC 1.2.1.3). Catalysed by aldehyde dehydrogenase (NAD+): 115209315, 115217872, 115219110, 115222823; aldehyde dehydrogenase family 9 member A1: 115225913; aldehyde dehydrogenase family 7 member A1: 115218057.
Formylanthranilate => Anthranilate. Formylanthranilate + H2O <=> Formate + Anthranilate (R00988, EC 3.5.1.9). Catalysed by arylformamidase: 115223037.
L-Kynurenine => 4-(2-Aminophenyl)-2,4-dioxobutanoate. L-Kynurenine + 2-Oxoglutarate <=> 4-(2-Aminophenyl)-2,4-dioxobutanoate + L-Glutamate (R01956, EC 2.6.1.7). Catalysed by kynurenine---oxoglutarate transaminase / cysteine-S-conjugate beta-lyase / glutamine---phenylpyruvate transaminase: 115232476; kynurenine/2-aminoadipate aminotransferase: 115223470, 115223510.
3-Hydroxy-L-kynurenine => 4-(2-Amino-3-hydroxyphenyl)-2,4-dioxobutanoate. 3-Hydroxy-L-kynurenine + 2-Oxoglutarate <=> 4-(2-Amino-3-hydroxyphenyl)-2,4-dioxobutanoate + L-Glutamate (R04171, EC 2.6.1.7). Catalysed by kynurenine---oxoglutarate transaminase / cysteine-S-conjugate beta-lyase / glutamine---phenylpyruvate transaminase: 115232476; kynurenine/2-aminoadipate aminotransferase: 115223470, 115223510.
3-Hydroxykynurenamine => 4,8-Dihydroxyquinoline. 3-Hydroxykynurenamine + Oxygen <=> 4,8-Dihydroxyquinoline + Ammonia + Hydrogen peroxide (R04907, EC 1.4.3.4). Catalysed by monoamine oxidase: 115214837, 115229621.
2-Oxoadipate => Glutaryl-CoA. 2-Oxoadipate + CoA + NAD+ <=> Glutaryl-CoA + CO2 + NADH + H+ (R01933, EC 1.2.1.-). Catalysed by dihydrolipoyl dehydrogenase: 115212731; 2-oxoglutarate dehydrogenase E2 component (dihydrolipoamide succinyltransferase): 115217349; 2-oxoadipate dehydrogenase E1 component: 115210904.
Glutaryl-CoA => Crotonoyl-CoA. Glutaryl-CoA + Electron-transferring flavoprotein <=> Crotonoyl-CoA + Reduced electron-transferring flavoprotein + CO2 (R02488, EC 1.3.8.6). Catalysed by glutaryl-CoA dehydrogenase: 115223980.
Crotonoyl-CoA => (S)-3-Hydroxybutanoyl-CoA. (S)-3-Hydroxybutanoyl-CoA <=> Crotonoyl-CoA + H2O (R03026, EC 4.2.1.17). Catalysed by enoyl-CoA hydratase: 115209316.
(S)-3-Hydroxybutanoyl-CoA => Acetoacetyl-CoA. (S)-3-Hydroxybutanoyl-CoA + NAD+ <=> Acetoacetyl-CoA + NADH + H+ (R01975, EC 1.1.1.35). Catalysed by 3-hydroxyacyl-CoA dehydrogenase: 115209747.
Acetoacetyl-CoA => Acetyl-CoA. 2 Acetyl-CoA <=> CoA + Acetoacetyl-CoA (R00238, EC 2.3.1.9). Catalysed by acetyl-CoA C-acetyltransferase: 115209761, 115223262, 115228439, 115228443.
5-Hydroxy-L-tryptophan => 5-Hydroxy-N-formylkynurenine. 5-Hydroxy-L-tryptophan + Oxygen <=> 5-Hydroxy-N-formylkynurenine (R02702, EC 1.13.11.52). Catalysed by indoleamine 2,3-dioxygenase: 115223125.
5-Hydroxy-N-formylkynurenine => 5-Hydroxykynurenine. 5-Hydroxy-N-formylkynurenine + H2O <=> 5-Hydroxykynurenine + Formate (R04911, EC 3.5.1.9). Catalysed by arylformamidase: 115223037.
5-Hydroxykynurenine => 5-Hydroxykynurenamine. 5-Hydroxykynurenamine + CO2 <=> 5-Hydroxykynurenine (R04909, EC 4.1.1.28). Catalysed by aromatic-L-amino-acid/L-tryptophan decarboxylase: 115209145, 115209452.
5-Hydroxykynurenamine => 4,6-Dihydroxyquinoline. 5-Hydroxykynurenamine + H2O + Oxygen <=> 4,6-Dihydroxyquinoline + Ammonia + Hydrogen peroxide + H2O (R04908, EC 1.4.3.4). Catalysed by monoamine oxidase: 115214837, 115229621.
Serotonin => 5-Hydroxyindoleacetaldehyde. Serotonin + H2O + Oxygen <=> 5-Hydroxyindoleacetaldehyde + Ammonia + Hydrogen peroxide (R02908, EC 1.4.3.4). Catalysed by monoamine oxidase: 115214837, 115229621.
5-Hydroxyindoleacetaldehyde => 5-Hydroxyindoleacetate. 5-Hydroxyindoleacetaldehyde + NAD+ + H2O <=> 5-Hydroxyindoleacetate + H+ + NADH (R04903, EC 1.2.1.3). Catalysed by aldehyde dehydrogenase (NAD+): 115209315, 115217872, 115219110, 115222823; aldehyde dehydrogenase family 9 member A1: 115225913; aldehyde dehydrogenase family 7 member A1: 115218057.
5-Hydroxyindoleacetate => 5-Methoxyindoleacetate. S-Adenosyl-L-methionine + 5-Hydroxyindoleacetate <=> S-Adenosyl-L-homocysteine + 5-Methoxyindoleacetate (R04905, EC 2.1.1.4). Catalysed by acetylserotonin O-methyltransferase: 115229672.
Serotonin => Formyl-5-hydroxykynurenamine. Serotonin + Oxygen <=> Formyl-5-hydroxykynurenamine (R02909, EC 1.13.11.52). Catalysed by indoleamine 2,3-dioxygenase: 115223125.
Melatonin => Formyl-N-acetyl-5-methoxykynurenamine. Melatonin + Oxygen <=> Formyl-N-acetyl-5-methoxykynurenamine (R03628, EC 1.13.11.52). Catalysed by indoleamine 2,3-dioxygenase: 115223125.
Tryptamine => Indole-3-acetaldehyde. Tryptamine + H2O + Oxygen <=> Indole-3-acetaldehyde + Ammonia + Hydrogen peroxide (R02173, EC 1.4.3.22, 1.4.3.4). Catalysed by monoamine oxidase: 115214837, 115229621; diamine oxidase: 115220554, 115226162, 115229303.
